Pentose phosphate pathway in Ruminococcaceae bacterium KHP2
Subsystem of EMBL GEMs Ruminococcaceae bacterium KHP2, a genome-scale metabolic model of Ruminococcaceae bacterium KHP2. It holds 8 reactions and 7 genes.
The model file names no subsystems; reactions are grouped by the subsystem or pathway that their identifiers have in BiGG, VMH, KEGG or MetaCyc, so a group may be only a fragment of its pathway.

1. 2-dehydro-3-deoxy-phosphogluconate aldolase, EC 4.1.2.55
   2-Dehydro-3-deoxy-D-gluconate 6-phosphate => Glyceraldehyde 3-phosphate + Pyruvate  (cytosol)
   Genes: WP_084329331.1

2. Transketolase, EC 2.2.1.1
   Alpha-D-Ribose 5-phosphate + D-Xylulose 5-phosphate <=> Glyceraldehyde 3-phosphate + Sedoheptulose 7-phosphate  (cytosol)
   Genes: WP_028513819.1 and WP_084329685.1

3. Transketolase, EC 2.2.1.1
   D-Erythrose 4-phosphate + D-Xylulose 5-phosphate <=> D-Fructose 6-phosphate + Glyceraldehyde 3-phosphate  (cytosol)
   Genes: WP_028513819.1 and WP_084329685.1

4. Phosphofructokinase (s7p), EC 2.7.1.11
   ATP + Sedoheptulose 7-phosphate => ADP + H+ + Sedoheptulose 1,7-bisphosphate  (cytosol)
   Genes: WP_081799709.1

5. Sedoheptulose 1,7-bisphosphate D-glyceraldehyde-3-phosphate-lyase, EC 4.1.2.13
   Sedoheptulose 1,7-bisphosphate <=> Dihydroxyacetone phosphate + D-Erythrose 4-phosphate  (cytosol)

6. Glucose 6 phosphate isomerase, EC 5.3.1.9
   D-Glucose 6-phosphate <=> Beta D glucose 6 phosphate  (cytosol)
   Genes: WP_037273725.1

7. Ribose-5-phosphate isomerase, EC 5.3.1.6
   Alpha-D-Ribose 5-phosphate <=> D-Ribulose 5-phosphate  (cytosol)
   Genes: WP_028512830.1

8. Ribulose 5-phosphate 3-epimerase, EC 5.1.3.1
   D-Ribulose 5-phosphate <=> D-Xylulose 5-phosphate  (cytosol)
   Genes: WP_028512374.1